Selenocysteinyl-tRNA(Sec) biosynthesis in Psychrobacillus vulpis

Class: Aminoacyl-tRNA biosynthesis. Proteins placed by automatic annotation (unreviewed entries).

Sub-pathway: L-seryl-tRNA(Sec) from L-serine and tRNA(Sec)
Step 1 of 1: serine--tRNA ligase (EC 6.1.1.11). Genes: serS (FG384_18580, A0A544TGN4)
  tRNA(Sec) + L-serine + ATP = L-seryl-tRNA(Sec) + AMP + diphosphate + H(+) [RHEA:42580]
  tRNA(Ser) + L-serine + ATP = L-seryl-tRNA(Ser) + AMP + diphosphate + H(+) [RHEA:12292]
